Ether lipid biosynthesis in Chondromyces apiculatus DSM 436

Class: Glycerolipid metabolism. Proteins placed by automatic annotation (unreviewed entries).

Other members. Genes: CAP_3739 (A0A017T6N9)
